Organism: Candidatus Competibacteraceae bacterium, genome GCA_016699715.1 (Gammaproteobacteria); 14 of 15 orthologous groups of one pathway present.

- NuoB, NADH:ubiquinone oxidoreductase 20 kD subunit (chain B) or related Fe-S oxidoreductase (COG0377; EC 7.1.1.2): IPM89_01240 (QQS54520.1, 158 aa)
  a ubiquinone + NADH + 5 H(+)(in) = a ubiquinol + NAD(+) + 4 H(+)(out)
- NuoD, NADH:ubiquinone oxidoreductase 49 kD subunit (chain D) (COG0649; EC 7.1.1.2): IPM89_01250 (QQS54522.1, 419 aa)
  a ubiquinone + NADH + 5 H(+)(in) = a ubiquinol + NAD(+) + 4 H(+)(out)
- NuoK, NADH:ubiquinone oxidoreductase subunit 11 or 4L (chain K) (COG0713; EC 7.1.1.2): IPM89_01285 (QQS54528.1, 101 aa)
  a ubiquinone + NADH + 5 H(+)(in) = a ubiquinol + NAD(+) + 4 H(+)(out)
- NuoA, NADH:ubiquinone oxidoreductase subunit 3 (chain A) (COG0838; EC 7.1.1.2): IPM89_01235 (QQS54519.1, 118 aa)
  a ubiquinone + NADH + 5 H(+)(in) = a ubiquinol + NAD(+) + 4 H(+)(out)
- NuoJ, NADH:ubiquinone oxidoreductase subunit 6 (chain J) (COG0839; EC 7.1.1.2): IPM89_01280 (QQS54527.1, 200 aa)
  a ubiquinone + NADH + 5 H(+)(in) = a ubiquinol + NAD(+) + 4 H(+)(out)
- NuoC, NADH:ubiquinone oxidoreductase 27 kD subunit (chain C) (COG0852; EC 7.1.1.2): IPM89_01245 (QQS54521.1, 237 aa)
  a ubiquinone + NADH + 5 H(+)(in) = a ubiquinol + NAD(+) + 4 H(+)(out)
- NuoH, NADH:ubiquinone oxidoreductase subunit 1 (chain H) (COG1005; EC 7.1.1.2): IPM89_01270 (QQS55732.1, 341 aa)
  a ubiquinone + NADH + 5 H(+)(in) = a ubiquinol + NAD(+) + 4 H(+)(out)
- NuoN, NADH:ubiquinone oxidoreductase subunit 2 (chain N) (COG1007; EC 7.1.1.2): IPM89_01300 (QQS54531.1, 479 aa)
  a ubiquinone + NADH + 5 H(+)(in) = a ubiquinol + NAD(+) + 4 H(+)(out)
- NuoM, NADH:ubiquinone oxidoreductase subunit 4 (chain M) (COG1008; EC 7.1.1.2): IPM89_01295 (QQS54530.1, 504 aa), IPM89_09250 (QQS53112.1, 509 aa), IPM89_09275 (QQS53117.1, 1034 aa), IPM89_09320 (QQS53125.1, 487 aa)
  a ubiquinone + NADH + 5 H(+)(in) = a ubiquinol + NAD(+) + 4 H(+)(out)
- NuoL, Membrane H+-translocase/NADH:ubiquinone oxidoreductase subunit 5 (chain L)/Multisubunit Na+/H+ antiporter, MnhA subunit (COG1009; EC 7.1.1.2): IPM89_01290 (QQS54529.1, 653 aa), IPM89_09275 (QQS53117.1, 1034 aa)
  a ubiquinone + NADH + 5 H(+)(in) = a ubiquinol + NAD(+) + 4 H(+)(out)
- NuoG, NADH dehydrogenase/NADH:ubiquinone oxidoreductase 75 kD subunit (chain G) (COG1034; EC 7.1.1.2): IPM89_01265 (QQS54525.1, 786 aa), IPM89_14970 (QQS54106.1, 246 aa)
  a ubiquinone + NADH + 5 H(+)(in) = a ubiquinol + NAD(+) + 4 H(+)(out)
- NuoI, Formate hydrogenlyase subunit 6/NADH:ubiquinone oxidoreductase 23 kD subunit (chain I) (COG1143; EC 7.1.1.2): IPM89_00055 (QQS54316.1, 83 aa), IPM89_01275 (QQS54526.1, 165 aa), IPM89_04100 (QQS55018.1, 545 aa), IPM89_08060 (QQS52900.1, 105 aa), IPM89_16200 (QQS54298.1, 83 aa)
  a ubiquinone + NADH + 5 H(+)(in) = a ubiquinol + NAD(+) + 4 H(+)(out)
- NuoF, NADH:ubiquinone oxidoreductase, NADH-binding 51 kD subunit (chain F) (COG1894; EC 7.1.1.2): IPM89_01260 (QQS54524.1, 430 aa), IPM89_14975 (QQS54107.1, 605 aa)
  a ubiquinone + NADH + 5 H(+)(in) = a ubiquinol + NAD(+) + 4 H(+)(out)
- NuoE, NADH:ubiquinone oxidoreductase 24 kD subunit (chain E) (COG1905; EC 7.1.1.2): IPM89_01255 (QQS54523.1, 165 aa), IPM89_14975 (QQS54107.1, 605 aa)
  a ubiquinone + NADH + 5 H(+)(in) = a ubiquinol + NAD(+) + 4 H(+)(out)
Not found in this genome: NDUFA12 (COG3761)

Pathway or system: NADH dehydrogenase.
